MapMan bin: Protein homeostasis > ubiquitin-proteasome system > 26S proteasome > 19S regulatory particle
Species: Manihot esculenta
Database: MapMan bin assignment (MapMan store resource 540)
Identifier: 19.2.5.2
Parent bin: Protein homeostasis > ubiquitin-proteasome system > 26S proteasome
Child terms with annotated genes: Protein homeostasis > ubiquitin-proteasome system > 26S proteasome > 19S regulatory particle > base subcomplex (21); Protein homeostasis > ubiquitin-proteasome system > 26S proteasome > 19S regulatory particle > lid subcomplex (18); Protein homeostasis > ubiquitin-proteasome system > 26S proteasome > 19S regulatory particle > assembly (2)

Protein homeostasis > ubiquitin-proteasome system > 26S proteasome > 19S regulatory particle > base subcomplex (21):
LOC110600620, LOC110600964, LOC110609382, LOC110609511, LOC110609512, LOC110610700, LOC110612178, LOC110614003, LOC110615498, LOC110616946, LOC110620744, LOC110623475, LOC110623690, LOC110625478, LOC110626219, LOC110627558, LOC110628473, LOC110630205, LOC110630446, manes.08g161600, manes.s096100

Protein homeostasis > ubiquitin-proteasome system > 26S proteasome > 19S regulatory particle > lid subcomplex (18):
- manes.14g058600
- LOC110601857 (26S proteasome non-ATPase regulatory subunit 13 homolog B)
- LOC110625234 (26S proteasome non-ATPase regulatory subunit 11 homolog)
- LOC110616188 (26S proteasome non-ATPase regulatory subunit 14 homolog)
- LOC110609132 (26S proteasome non-ATPase regulatory subunit 8 homolog A)
- LOC110605750 (26S proteasome non-ATPase regulatory subunit 14 homolog)
- LOC110630117 (26S proteasome non-ATPase regulatory subunit 12 homolog A)
- LOC110622518 (26S proteasome non-ATPase regulatory subunit 7 homolog A)
- LOC110619267 (26S proteasome non-ATPase regulatory subunit 7 homolog A)
- LOC110619159 (26S proteasome non-ATPase regulatory subunit 7 homolog A)
- LOC110617312 (26S proteasome non-ATPase regulatory subunit 6 homolog)
- LOC110613594 (probable 26S proteasome non-ATPase regulatory subunit 3)
- LOC110626945 (probable 26S proteasome non-ATPase regulatory subunit 3)
- manes.11g077800
- LOC110615308 (26S proteasome non-ATPase regulatory subunit 11 homolog)
- LOC110605240 (26S proteasome non-ATPase regulatory subunit 13 homolog B)
- LOC110623979 (26S proteasome non-ATPase regulatory subunit 7 homolog A)
- LOC110628338 (26S proteasome non-ATPase regulatory subunit 12 homolog A)

Protein homeostasis > ubiquitin-proteasome system > 26S proteasome > 19S regulatory particle > assembly (2):
manes.06g034000 LOC110614425
